Galactose metabolism - Glaciimonas sp. PAMC28666
KEGG pathway glc00052
Organism: Glaciimonas sp. PAMC28666 (Prokaryotes > Bacteria > Betaproteobacteria > Glaciimonas)
Projected from a reference pathway through KEGG orthologs, so not all of it need apply to this organism.
Class: Metabolism > Carbohydrate metabolism

Galactonate degradation, De Ley-Doudoroff pathway, galactonate => glycerate-3P (module M00552, complete in this genome)
1) D-Galactonate => 2-Dehydro-3-deoxy-D-galactonate. D-Galactonate <=> 2-Dehydro-3-deoxy-D-galactonate + H2O (R03033, EC 4.2.1.6). Catalysed by galactonate dehydratase: dgoD (JQN73_06815).
2) 2-Dehydro-3-deoxy-D-galactonate => 2-Dehydro-3-deoxy-6-phospho-D-galactonate. ATP + 2-Dehydro-3-deoxy-D-galactonate <=> ADP + 2-Dehydro-3-deoxy-6-phospho-D-galactonate (R03387, EC 2.7.1.58). Catalysed by 2-dehydro-3-deoxygalactonokinase: JQN73_06805.
3) 2-Dehydro-3-deoxy-6-phospho-D-galactonate => D-Glyceraldehyde 3-phosphate. 2-Dehydro-3-deoxy-6-phospho-D-galactonate <=> Pyruvate + D-Glyceraldehyde 3-phosphate (R01064, EC 4.1.2.21). Catalysed by 2-dehydro-3-deoxyphosphogalactonate aldolase: JQN73_06810.
4) D-Glyceraldehyde 3-phosphate => 3-Phospho-D-glyceroyl phosphate. D-Glyceraldehyde 3-phosphate + Orthophosphate + NAD+ <=> 3-Phospho-D-glyceroyl phosphate + NADH + H+ (R01061, EC 1.2.1.12). Catalysed by glyceraldehyde 3-phosphate dehydrogenase (phosphorylating): gap (JQN73_14595).
5) 3-Phospho-D-glyceroyl phosphate => 3-Phospho-D-glycerate. ATP + 3-Phospho-D-glycerate <=> ADP + 3-Phospho-D-glyceroyl phosphate (R01512, EC 2.7.2.3). Catalysed by phosphoglycerate kinase: JQN73_05785.

UDP-Galf biosynthesis, UDP-Glc => UDP-Galf (module M01004, complete in this genome)
1) UDP-glucose <=> UDP-alpha-D-galactose (R00291, EC 5.1.3.2). Catalysed by UDP-glucose 4-epimerase: galE (JQN73_22175).
2) UDP-alpha-D-galactose <=> UDP-alpha-D-galactofuranose (R00505, EC 5.4.99.9). Catalysed by UDP-galactopyranose mutase: JQN73_22180.

Further reactions
* D-Galactose <=> alpha-D-Galactose (R10619, EC 5.1.3.3). Catalysed by aldose 1-epimerase: JQN73_09620, JQN73_22215.
* D-Tagatose 6-phosphate <=> D-Tagatose 1,6-bisphosphate. D-Tagatose 6-phosphate + ATP <=> D-Tagatose 1,6-bisphosphate + ADP (R03236, EC 2.7.1.11). Catalysed by ATP-dependent phosphofructokinase / diphosphate-dependent phosphofructokinase: JQN73_09385.
* alpha-D-Glucose <=> alpha-D-Glucose 6-phosphate. ATP + alpha-D-Glucose <=> ADP + alpha-D-Glucose 6-phosphate (R01786, EC 2.7.1.2). Catalysed by glucokinase: JQN73_02865.
* D-Glucose 1-phosphate <=> UDP-glucose. UTP + D-Glucose 1-phosphate <=> Diphosphate + UDP-glucose (R00289, EC 2.7.7.9). Catalysed by UTP--glucose-1-phosphate uridylyltransferase: galU (JQN73_17870), galU (JQN73_00635).
* D-Glucose 1-phosphate <=> alpha-D-Glucose 6-phosphate (R00959, EC 5.4.2.2). Catalysed by phosphoglucomutase: JQN73_22310; phosphomannomutase / phosphoglucomutase: JQN73_12445.

Modules complete in this genome
* Galactonate degradation, De Ley-Doudoroff pathway, galactonate => glycerate-3P (M00552)
* UDP-Galf biosynthesis, UDP-Glc => UDP-Galf (M01004)
